Organism: Saccharomycodes ludwigii. Proteins placed by automatic annotation (unreviewed entries).

Sub-pathway: phosphatidylethanolamine from CDP-diacylglycerol
Step 1 of 2: CDP-diacylglycerol--serine O-phosphatidyltransferase (EC 2.7.8.8). Genes: SCODWIG_00873 (A0A376B3C3)
  a CDP-1,2-diacyl-sn-glycerol + L-serine = a 1,2-diacyl-sn-glycero-3-phospho-L-serine + CMP + H(+) [RHEA:16913]
Step 2 of 2: phosphatidylserine decarboxylase (EC 4.1.1.65). Genes: PSD2 (SCODWIG_00602, A0A376B2G4), PSD1 (SCODWIG_02863, A0A376B8W5)
  a 1,2-diacyl-sn-glycero-3-phospho-L-serine + H(+) = a 1,2-diacyl-sn-glycero-3-phosphoethanolamine + CO2 [RHEA:20828]

Not placed at a step:
Other members. Genes: SCODWIG_01046 (A0A376B3L8)

Pathway: phosphatidylethanolamine biosynthesis (phospholipid metabolism) in Saccharomycodes ludwigii.
